Organism: Carica papaya
Source: MapMan bin assignment (PLAZA 5.0)

Genes assigned to this bin (1):
- Cpa.g.sc48.229

MapMan bin: DNA damage response > base excision repair (BER) > flap structure-specific endonuclease (FEN1)
Identifier: 14.5.8
Parent bin: DNA damage response > base excision repair (BER)
